# RNA degradation - Microbacterium suwonense
KEGG pathway msuw03018
Organism: Microbacterium suwonense (Prokaryotes > Bacteria > Actinomycetota > Microbacterium)
Derived from the reference map by orthology, which does not show that the pathway is active here.
Class: Genetic Information Processing > Folding, sorting and degradation

Genes
  eno (GCM10025863_15680): enolase [K01689; EC 4.2.1.11]
  pnp (GCM10025863_11910): polyribonucleotide nucleotidyltransferase [K00962; EC 2.7.7.8]
  deaD (GCM10025863_10060): ATP-dependent RNA helicase DeaD [K05592; EC 5.6.2.7]
  GCM10025863_16250: ATP-dependent DNA helicase RecQ [K03654; EC 5.6.2.4]
  GCM10025863_22580: hypothetical protein [K03654; EC 5.6.2.4]
  GCM10025863_12760: hypothetical protein [K03628]
  rnj (GCM10025863_11740): ribonuclease J [K12574; EC 3.1.-.-]
  dnaK (GCM10025863_27820): chaperone protein DnaK [K04043]
  groE_1 (GCM10025863_01570): 60 kDa chaperonin [K04077; EC 5.6.1.7]
  GCM10025863_01210: hypothetical protein [K00937; EC 2.7.4.1]
  GCM10025863_25860: CCA tRNA nucleotidyltransferase [K00970; EC 2.7.7.19]
